MapMan bin: Photosynthesis > photophosphorylation > photosystem II > PS-II complex > oxygen-evolving center (OEC) extrinsic components > component OEC23/PsbP
Species: Lolium perenne
Database: MapMan bin assignment (PLAZA 5.0)
Identifier: 1.1.1.2.2.2
Parent bin: Photosynthesis > photophosphorylation > photosystem II > PS-II complex > oxygen-evolving center (OEC) extrinsic components

Genes assigned to this bin (1):
- V3.Lp_chr2_0G12192
